Arginine and proline metabolism in Xiangella phaseoli CGMCC 4 7038
Subsystem of EMBL GEMs Xiangella phaseoli CGMCC 4 7038, a genome-scale metabolic model of Xiangella phaseoli CGMCC 4 7038. It holds 34 reactions and 35 genes.
The model file names no subsystems; reactions are grouped by the subsystem or pathway that their identifiers have in BiGG, VMH, KEGG or MetaCyc, so a group may be only a fragment of its pathway.

1. Acetylornithine deacetylase (ACODA), EC 3.5.1.16
   N2-Acetyl-L-ornithine + H2O -> Acetate + Ornithine  (cytosol)
   Genes: WP_092379868.1

2. Ornithine carbamoyltransferase (OCBT), EC 2.1.3.3
   Carbamoyl phosphate + Ornithine <-> L-Citrulline + H+ + Phosphate  (cytosol)
   Genes: WP_092375085.1

3. Argininosuccinate synthase (ARGSS), EC 6.3.4.5
   L-Aspartate + ATP + L-Citrulline -> AMP + N(omega)-(L-Arginino)succinate + H+ + Diphosphate  (cytosol)
   Genes: WP_092379945.1

4. Argininosuccinate lyase (ARGSL), EC 4.3.2.1
   N(omega)-(L-Arginino)succinate <-> L-Arginine + Fumarate  (cytosol)
   Genes: WP_092375090.1 or WP_092379945.1

5. Arginine decarboxylase (ARGDC), EC 4.1.1.19
   L-Arginine + H+ -> Agmatine + CO2  (cytosol)

6. Agmatinase (AGMT), EC 3.5.3.11
   Agmatine + H2O -> Putrescine + Urea  (cytosol)
   Genes: WP_092380759.1

7. Putrescine Transaminase (PTRCTA), EC 2.6.1.82
   2-Oxoglutarate + Putrescine -> 4-Aminobutanal + L-Glutamate  (cytosol)

8. Aminobutyraldehyde dehydrogenase (ABUTD), EC 1.2.1.3
   4-Aminobutanal + H2O + NAD+ -> 4-Aminobutanoate + 2 H+ + NADH  (cytosol)
   Genes: WP_092380619.1 or WP_092380766.1

9. 4-aminobutyrate transaminase (ABTA), EC 2.6.1.19
   4-Aminobutanoate + 2-Oxoglutarate -> L-Glutamate + Succinic semialdehyde  (cytosol)
   Genes: WP_092380850.1 or WP_092381659.1

10. N-acetylglutamate synthase (ACGS), EC 2.3.1.1
   Acetyl-CoA + L-Glutamate -> N-Acetyl-L-glutamate + CoA + H+  (cytosol)
   Genes: WP_092375075.1 or WP_092380847.1

11. Acetylglutamate kinase (ACGK), EC 2.7.2.8
   N-Acetyl-L-glutamate + ATP -> N-Acetyl-L-glutamyl 5-phosphate + ADP  (cytosol)
   Genes: WP_092375078.1

12. N-acetyl-g-glutamyl-phosphate reductase (AGPR), EC 1.2.1.38
   N-Acetyl-L-glutamate 5-semialdehyde + NADP+ + Phosphate <-> N-Acetyl-L-glutamyl 5-phosphate + H+ + NADPH  (cytosol)
   Genes: WP_092375072.1

13. Acetylornithine transaminase (ACOTA), EC 2.6.1.11
   N2-Acetyl-L-ornithine + 2-Oxoglutarate <-> N-Acetyl-L-glutamate 5-semialdehyde + L-Glutamate  (cytosol)
   Genes: WP_092375082.1

14. N-acetylornithine deacetylase (NACODA)
   N-Acetyl-L-glutamate 5-semialdehyde + H2O -> Acetate + L-Glutamate 5-semialdehyde  (cytosol)
   Genes: WP_092379868.1

15. L-glutamate 5-semialdehyde dehydratase (spontaneous) (G5SADs)
   L-Glutamate 5-semialdehyde -> 1-Pyrroline-5-carboxylate + H+ + H2O  (cytosol)
   Genes: none (spontaneous)

16. 1-pyrroline-5-carboxylate dehydrogenase (P5CD), EC 1.5.1.12
   1-Pyrroline-5-carboxylate + 2 H2O + NAD+ -> L-Glutamate + H+ + NADH  (cytosol)
   Genes: WP_092374051.1 or WP_092380794.1 or WP_092382768.1

17. Glutamate 5-kinase (GLU5K), EC 2.7.2.11
   ATP + L-Glutamate -> ADP + L-Glutamate 5-phosphate  (cytosol)
   Genes: WP_092378783.1

18. Glutamate-5-semialdehyde dehydrogenase (G5SD), EC 1.2.1.41
   L-Glutamate 5-phosphate + H+ + NADPH -> L-Glutamate 5-semialdehyde + NADP+ + Phosphate  (cytosol)
   Genes: WP_092378787.1

19. Glutamate 5 semialdehyde dehydrogenase (G5SD2), EC 1.2.1.41
   L-Glutamate 5-phosphate + H+ + NADH -> L-Glutamate 5-semialdehyde + NAD+ + Phosphate  (cytosol)
   Genes: WP_092378787.1

20. Pyrroline-5-carboxylate reductase (P5CR), EC 1.5.1.2
   1-Pyrroline-5-carboxylate + 2 H+ + NADPH -> NADP+ + L-Proline  (cytosol)
   Genes: WP_092382335.1

21. Proline dehydrogenase (PROD2), EC 1.5.99.8
   FAD + L-Proline -> 1-Pyrroline-5-carboxylate + FADH2 + H+  (cytosol)
   Genes: WP_092374051.1 or WP_092378947.1 or WP_092382768.1

22. Pyrroline-5-carboxylate reductase(nadh) (P5CRx), EC 1.5.99.8
   1-Pyrroline-5-carboxylate + 2 H+ + NADH -> NAD+ + L-Proline  (cytosol)
   Genes: WP_092382335.1

23. Succinate-semialdehyde dehydrogenase (NAD) (SSALx), EC 1.2.1.24
   H2O + NAD+ + Succinic semialdehyde -> 2 H+ + NADH + Succinate  (cytosol)
   Genes: WP_092381595.1 or WP_092383682.1 or (WP_092374615.1 and WP_092377844.1)

24. Succinate-semialdehyde dehydrogenase (NADP) (SSALy), EC 1.2.1.79
   H2O + NADP+ + Succinic semialdehyde -> 2 H+ + NADPH + Succinate  (cytosol)
   Genes: WP_092374615.1 or WP_092375541.1 or WP_092377844.1 or WP_092381595.1 or WP_092382109.1 or WP_092383682.1 or (WP_092374615.1 and WP_092377844.1)

25. L Arginine pyruvate transaminase (ARUH), EC 2.6.1.84
   L-Arginine + Pyruvate <-> L-Alanine + 2-Oxoarginine  (cytosol)
   Genes: WP_092376582.1

26. Oxoarginine decarboxylase (OARGDC), EC 4.1.1.75
   H+ + 2-Oxoarginine -> CO2 + 4-Guanidinobutanal  (cytosol)

27. 4 Guanidinobutanoate (GDBTALDH), EC 1.2.1.54
   H2O + NAD+ + 4-Guanidinobutanal -> 2 H+ + NADH + 4 Guanidinobutanoate  (cytosol)
   Genes: WP_092375541.1

28. 4-Guanidinobutanoate amidinohydrolase (GUDBUTNAH), EC 3.5.3.7
   H2O + 4 Guanidinobutanoate -> 4-Aminobutanoate + Urea  (cytosol)
   Genes: WP_092380759.1

29. Ornithine cyclodeaminase (ORNCD), EC 4.3.1.12
   Ornithine -> Ammonium + L-Proline  (cytosol)
   Genes: WP_092373762.1

30. Ornithine transaminase (ORNTA), EC 2.6.1.13
   2-Oxoglutarate + Ornithine -> L-Glutamate + L-Glutamate 5-semialdehyde  (cytosol)
   Genes: WP_092379183.1

31. Aminopeptidase (pro-gly) (AMPTASEPG)
   H2O + L-Prolinylglycine -> Glycine + L-Proline  (cytosol)
   Genes: WP_092378443.1 or WP_092380518.1

32. Carbamoyl-phosphate synthase (glutamine-hydrolysing) (CBPS), EC 6.3.5.5
   2 ATP + L-Glutamine + H2O + Bicarbonate -> 2 ADP + Carbamoyl phosphate + L-Glutamate + 2 H+ + Phosphate  (cytosol)
   Genes: WP_092374971.1 or WP_092374974.1

33. Glutathionylspermidine amidase (GSPMDA), EC 3.5.1.-, 3.5.1.78
   Glutathionylspermidine + H2O -> Reduced glutathione + Spermidine  (cytosol)
   Genes: WP_092378953.1

34. Glutathionylspermidine synthetase (GSPMDS), EC 6.3.1.8, 6.3.1.9
   ATP + Reduced glutathione + Spermidine -> ADP + Glutathionylspermidine + H+ + Phosphate  (cytosol)
   Genes: WP_092378953.1

Genes: WP_092380850.1, WP_092381659.1, WP_092380619.1, WP_092380766.1, WP_092375078.1, WP_092375075.1, WP_092380847.1, WP_092379868.1, WP_092375082.1, WP_092380759.1, WP_092375072.1, WP_092378443.1, WP_092380518.1, WP_092375090.1, WP_092379945.1, WP_092376582.1, WP_092374971.1, WP_092374974.1, WP_092378787.1, WP_092375541.1, WP_092378783.1, WP_092378953.1, WP_092375085.1, WP_092373762.1, WP_092379183.1, WP_092374051.1, WP_092380794.1, WP_092382768.1, WP_092382335.1, WP_092378947.1, WP_092381595.1, WP_092383682.1, WP_092374615.1, WP_092377844.1, WP_092382109.1